One subsystem of 2796361.3 (emmamglass/ProbioticsAndWomensHealth), a genome-scale metabolic model of Kingella bonacorsii: 18 reactions and 22 genes.
The model file names no subsystems; reactions are grouped by the subsystem or pathway that their identifiers have in BiGG, VMH, KEGG or MetaCyc, so a group may be only a fragment of its pathway.
Identifiers like azc:AZC_0122 are KEGG genes, often of other species, which seem to stand in for this genome's matching genes.

- O2 + L-Aspartate -> Iminoaspartate + H2O2 in the cytosol. L-Aspartate Oxidase (EC 1.4.3.16), encoded by azc:AZC_0122.
- Glycerone-phosphate + Iminoaspartate -> Quinolinate + 2 H2O + Phosphate + H+ in the cytosol. Quinolinate Synthase (EC 2.5.1.72), encoded by saga:M5M_19155.
- NAD + NADPH <-> NADH + NADP in the cytosol. Nad(P)(+) Transhydrogenase (B-Specific) (EC 1.6.1.1, 1.6.1.2, 1.6.1.3), encoded by koa:H3L93_04475 or koa:H3L93_04470.
- H2O + NAD -> AMP + 2 H+ + Nicotinamide ribonucleotide in the cytosol. NAD diphosphatase (EC 3.6.1.22, 3.6.1.9), encoded by mpa:MAP_3299c.
- Nicotinamide ribonucleotide + ATP <-> NAD + PPi in the cytosol. Atp:Nicotinamide-Nucleotide Adenylyltransferase, Nucleus (EC 2.7.7.1, 2.7.7.18), encoded by koa:H3L93_09460 or bagr:BA6348_21110 or gdj:Gdia_1083.
- H2O + Nicotinamide ribonucleotide <-> N-Ribosylnicotinamide + Phosphate in the cytosol. Nicotinamide ribonucleotide phosphohydrolase (EC 3.1.3.5), encoded by bih:BIP78_1623 or koa:H3L93_03410 or koa:H3L93_05515 or hip:CGSHiEE_04680 or mdv:C5Q96_06450.
- ATP + N-Ribosylnicotinamide <-> ADP + H+ + Nicotinamide ribonucleotide in the cytosol. ATP:N-ribosylnicotinamide 5'-phosphotransferase (EC 2.7.1.22), encoded by bagr:BA6348_21110.
- H2O + Nicotinamide ribonucleotide <-> NH3 + Nicotinate ribonucleotide in the cytosol. Nicotinamide-D-ribonucleotide amidohydrolase (EC 3.5.1.42), encoded by koa:H3L93_07675.
- Nicotinate ribonucleotide + ATP -> Deamido-NAD + PPi in the cytosol. Atp:Nicotinamide-Nucleotide Adenylyltransferase, Nucleus (EC 2.7.7.1, 2.7.7.18), encoded by koa:H3L93_09460 or bagr:BA6348_21110 or gdj:Gdia_1083.
- H2O + ATP + L-Glutamine + Deamido-NAD -> NAD + PPi + AMP + L-Glutamate + 2 H+ in the cytosol. Nad(+) Synthase (Glutamine-Hydrolysing) (EC 6.3.5.1), encoded by lhk:LHK_01269.
- H2O + Deamido-NAD <-> AMP + 2 H+ + Nicotinate ribonucleotide in the cytosol. Deamino-NAD+ nucleotidohydrolase (EC 3.6.1.22, 3.6.1.9), encoded by mpa:MAP_3299c.
- H2O + Nicotinate ribonucleotide -> Nicotinate D-ribonucleoside + Phosphate in the cytosol. Nicotinate D-ribonucleotide phosphohydrolase (EC 3.1.3.5), encoded by bih:BIP78_1623 or koa:H3L93_03410 or koa:H3L93_05515 or hip:CGSHiEE_04680 or mdv:C5Q96_06450.
- Nicotinate D-ribonucleoside + Phosphate <-> H+ + Niacin + Ribose 1-phosphate in the cytosol. Nicotinate D-ribonucleoside:orthophosphate ribosyltransferase (EC 2.4.2.1), encoded by apv:Apar_0977 or koa:H3L93_03080.
- PPi + Nicotinate ribonucleotide <-> Niacin + PRPP in the cytosol. Nicotinate Phosphoribosyltransferase (EC 2.4.2.11), encoded by aaxa:NCTC10138_01451 or koa:H3L93_09275.
- H2O + Nicotinamide <-> NH3 + Niacin in the cytosol. Nicotinamidase (EC 3.5.1.19, 3.5.1.4), encoded by koa:H3L93_11590.
- Phosphate + N-Ribosylnicotinamide <-> Nicotinamide + H+ + Ribose 1-phosphate in the cytosol. N-Ribosylnicotinamide:orthophosphate ribosyltransferase (EC 2.4.2.1), encoded by apv:Apar_0977 or koa:H3L93_03080.
- ATP + NH3 + Deamido-NAD -> NAD + PPi + AMP + 2 H+ in the cytosol. Nad(+) Synthetase (EC 6.3.1.5, 6.3.5.1), encoded by koa:H3L93_09405.
- ATP + NAD <-> NADP + ADP + H+ in the cytosol. Rxnbwi-19.X (EC 2.7.1.23), encoded by koa:H3L93_08315.

Genes: koa:H3L93_09460, bagr:BA6348_21110, gdj:Gdia_1083, bih:BIP78_1623, koa:H3L93_03410, koa:H3L93_05515, hip:CGSHiEE_04680, mdv:C5Q96_06450, lhk:LHK_01269, aaxa:NCTC10138_01451, koa:H3L93_09275, azc:AZC_0122, saga:M5M_19155, koa:H3L93_07675, koa:H3L93_04475, koa:H3L93_04470, apv:Apar_0977, koa:H3L93_03080, mpa:MAP_3299c, koa:H3L93_09405, koa:H3L93_08315, koa:H3L93_11590

Subsystem: Nicotinate and nicotinamide metabolism